A KEGG organism pathway
Organism: Mycobacteroides salmoniphilum (Prokaryotes > Bacteria > Actinomycetota > Mycobacteroides)
Genes are placed on KEGG's reference pathway by orthology. The organism may not use every step.

Genes
  DSM43276_01318: 16S ribosomal RNA [K01977]
  DSM43276_01319: 23S ribosomal RNA [K01980]
  DSM43276_01320: 5S ribosomal RNA [K01985]
  rpsA (DSM43276_02017): 30S ribosomal protein S1 [K02945]
  rpsB (DSM43276_02986): 30S ribosomal protein S2 [K02967]
  rpsC (DSM43276_03609): 30S ribosomal protein S3 [K02982]
  rpsD (DSM43276_03565): 30S ribosomal protein S4 [K02986]
  rpsE (DSM43276_03590): 30S ribosomal protein S5 [K02988]
  rpsF (DSM43276_04630): 30S ribosomal protein S6 [K02990]
  rpsG (DSM43276_03644): 30S ribosomal protein S7 [K02992]
  rpsH (DSM43276_03593): 30S ribosomal protein S8 [K02994]
  rpsI (DSM43276_03546): 30S ribosomal protein S9 [K02996]
  rpsJ (DSM43276_03616): 30S ribosomal protein S10 [K02946]
  rpsK (DSM43276_03566): 30S ribosomal protein S11 [K02948]
  rpsL (DSM43276_03645): 30S ribosomal protein S12 [K02950]
  rpsM (DSM43276_03567): 30S ribosomal protein S13 [K02952]
  rpsN (DSM43276_00282): 30S ribosomal protein S14 [K02954]
  rpsZ (DSM43276_03599): 30S ribosomal protein S14 type Z [K02954]
  rpsO (DSM43276_02896): 30S ribosomal protein S15 [K02956]
  rpsP (DSM43276_03021): 30S ribosomal protein S16 [K02959]
  rpsQ (DSM43276_03606): 30S ribosomal protein S17 [K02961]
  rpsR1_1 (DSM43276_00281): 30S ribosomal protein S18 1 [K02963]
  rpsR1_2 (DSM43276_04628): 30S ribosomal protein S18 1 [K02963]
  rpsS (DSM43276_03611): 30S ribosomal protein S19 [K02965]
  rpsT (DSM43276_01496): 30S ribosomal protein S20 [K02968]
  rplA (DSM43276_03687): 50S ribosomal protein L1 [K02863]
  rplB (DSM43276_03612): 50S ribosomal protein L2 [K02886]
  rplC (DSM43276_03615): 50S ribosomal protein L3 [K02906]
  rplD (DSM43276_03614): 50S ribosomal protein L4 [K02926]
  rplE (DSM43276_03600): 50S ribosomal protein L5 [K02931]
  rplF (DSM43276_03592): 50S ribosomal protein L6 [K02933]
  rplI (DSM43276_04627): 50S ribosomal protein L9 [K02939]
  rplJ (DSM43276_03672): 50S ribosomal protein L10 [K02864]
  rplK (DSM43276_03688): 50S ribosomal protein L11 [K02867]
  rplL (DSM43276_03671): 50S ribosomal protein L7/L12 [K02935]
  rplM (DSM43276_03547): 50S ribosomal protein L13 [K02871]
  rplN (DSM43276_03602): 50S ribosomal protein L14 [K02874]
  rplO (DSM43276_03588): 50S ribosomal protein L15 [K02876]
  rplP (DSM43276_03608): 50S ribosomal protein L16 [K02878]
  rplQ (DSM43276_03563): 50S ribosomal protein L17 [K02879]
  rplR (DSM43276_03591): 50S ribosomal protein L18 [K02881]
  rplS (DSM43276_03016): 50S ribosomal protein L19 [K02884]
  rplT (DSM43276_02042): 50S ribosomal protein L20 [K02887]
  rplU (DSM43276_01471): 50S ribosomal protein L21 [K02888]
  rplV (DSM43276_03610): 50S ribosomal protein L22 [K02890]
  rplW (DSM43276_03613): 50S ribosomal protein L23 [K02892]
  rplX (DSM43276_03601): 50S ribosomal protein L24 [K02895]
  rplY (DSM43276_00999): 50S ribosomal protein L25 [K02897]
  rpmA (DSM43276_01472): 50S ribosomal protein L27 [K02899]
  rpmB_1 (DSM43276_00284): 50S ribosomal protein L28 [K02902]
  rpmB_2 (DSM43276_03075): 50S ribosomal protein L28 [K02902]
  rpmC (DSM43276_03607): 50S ribosomal protein L29 [K02904]
  rpmD (DSM43276_03589): 50S ribosomal protein L30 [K02907]
  rpmE2 (DSM43276_00286): 50S ribosomal protein L31 type [K02909]
  rpmE (DSM43276_01301): 50S ribosomal protein L31 [K02909]
  rpmF (DSM43276_00948): 50S ribosomal protein L32 [K02911]
  rpmG2 (DSM43276_00283): 50S ribosomal protein L33 2 [K02913]
  rpmG (DSM43276_03695): 50S ribosomal protein L33 [K02913]
  rpmH (DSM43276_04685): 50S ribosomal protein L34 [K02914]
  rpmI (DSM43276_02041): 50S ribosomal protein L35 [K02916]
  rpmJ (DSM43276_03568): 50S ribosomal protein L36 [K02919]

The pathway described above: Ribosome - Mycobacteroides salmoniphilum
KEGG pathway msal03010
Class: Genetic Information Processing > Translation
